protein > synthesis > ribosomal protein > eukaryotic > 60S subunit > L37A
Physcomitrium patens, MapMan bin assignment (MapMan 3, cosmoss V1.6)

Identifier: 29.2.1.2.2.537
Parent bin: protein > synthesis > ribosomal protein > eukaryotic > 60S subunit

Genes assigned to this bin (7):
- Pp1s14_193V6.1
- Pp1s1_348V6.1
- Pp1s200_49V6.1
- Pp1s2_289V6.1
- Pp1s39_288V6.1
- Pp1s39_288V6.2
- Pp1s76_74V6.1
